CTP biosynthesis via salvage pathway in Natronobacterium lacisalsi AJ5

Class: Pyrimidine metabolism. Proteins placed by automatic annotation (unreviewed entries).

Sub-pathway: CTP from cytidine
Step 1 of 3: uridine/cytidine kinase (EC 2.7.1.48). Genes: udk (C445_13992, M0LGR0)
  uridine + ATP = UMP + ADP + H(+) [RHEA:16825]
  cytidine + ATP = CMP + ADP + H(+) [RHEA:24674]
